Pentose phosphate pathway - Clostridium gelidum
KEGG pathway cgel00030
Organism: Clostridium gelidum (Prokaryotes > Bacteria > Clostridia > Clostridium)
Genes are placed on KEGG's reference pathway by orthology. The organism may not use every step.
Class: Metabolism > Carbohydrate metabolism

[Pentose phosphate pathway, non-oxidative phase, fructose-6P => ribose-5P (module M00007, complete in this genome)]
Step 1: D-Fructose 6-phosphate + D-Glyceraldehyde 3-phosphate <=> D-Erythrose 4-phosphate + D-Xylulose 5-phosphate (R01067, EC 2.2.1.1). Catalysed by transketolase: psyc5s11_00670, tkt_1 (psyc5s11_02730), psyc5s11_02740, tkt_2 (psyc5s11_03730), psyc5s11_03740, psyc5s11_39900, psyc5s11_48580, psyc5s11_51530, psyc5s11_52050, tkt_3 (psyc5s11_52060).
Step 2: D-Erythrose 4-phosphate + D-Fructose 6-phosphate <=> Sedoheptulose 7-phosphate + D-Glyceraldehyde 3-phosphate. Sedoheptulose 7-phosphate + D-Glyceraldehyde 3-phosphate <=> D-Erythrose 4-phosphate + D-Fructose 6-phosphate (R08575, EC 2.2.1.2). Catalysed by transaldolase: tal1 (psyc5s11_00650), tal_1 (psyc5s11_00740), tal_2 (psyc5s11_03750), tal_3 (psyc5s11_39910), tal_4 (psyc5s11_48590), tal_5 (psyc5s11_51540).
Step 3: Sedoheptulose 7-phosphate + D-Glyceraldehyde 3-phosphate <=> D-Ribose 5-phosphate + D-Xylulose 5-phosphate (R01641, EC 2.2.1.1). Catalysed by transketolase: psyc5s11_00670, tkt_1, psyc5s11_02740, tkt_2, psyc5s11_03740, psyc5s11_39900, psyc5s11_48580, psyc5s11_51530, psyc5s11_52050, tkt_3.
Step 4: D-Xylulose 5-phosphate <=> D-Ribulose 5-phosphate. D-Ribulose 5-phosphate <=> D-Xylulose 5-phosphate (R01529, EC 5.1.3.1). Catalysed by ribulose-phosphate 3-epimerase: psyc5s11_41450.
Step 5: D-Ribulose 5-phosphate <=> D-Ribose 5-phosphate. D-Ribose 5-phosphate <=> D-Ribulose 5-phosphate (R01056, EC 5.3.1.6). Catalysed by ribose 5-phosphate isomerase A: rpiA_1 (psyc5s11_11520), rpiA_2 (psyc5s11_23390); ribose 5-phosphate isomerase B: psyc5s11_05660, psyc5s11_17030.

[Formaldehyde assimilation, ribulose monophosphate pathway (module M00345, complete in this genome)]
Step 1: D-Ribulose 5-phosphate + Formaldehyde <=> D-arabino-Hex-3-ulose 6-phosphate (R05338, EC 4.1.2.43). Catalysed by 3-hexulose-6-phosphate synthase: psyc5s11_51560.
Step 2: D-arabino-Hex-3-ulose 6-phosphate <=> D-Fructose 6-phosphate (R05339, EC 5.3.1.27). Catalysed by 6-phospho-3-hexuloisomerase: psyc5s11_51550.
Step 3: D-Fructose 6-phosphate => D-Fructose 1,6-bisphosphate. ATP + D-Fructose 6-phosphate <=> ADP + D-Fructose 1,6-bisphosphate (R00756, EC 2.7.1.11). Catalysed by 6-phosphofructokinase 1: pfkA_2 (psyc5s11_51850); ATP-dependent phosphofructokinase / diphosphate-dependent phosphofructokinase: pfp (psyc5s11_08930), pfkA_1 (psyc5s11_44180).
Step 4: D-Fructose 1,6-bisphosphate <=> D-Glyceraldehyde 3-phosphate. D-Fructose 1,6-bisphosphate <=> Glycerone phosphate + D-Glyceraldehyde 3-phosphate (R01068, EC 4.1.2.13). Catalysed by fructose-bisphosphate aldolase, class I: fda (psyc5s11_32610); fructose-bisphosphate aldolase, class II: fba (psyc5s11_02700), psyc5s11_24430.

[Pentose phosphate pathway (Pentose phosphate cycle) (module M00004, partly present)]
Step 1: beta-D-Glucose 6-phosphate => D-Glucono-1,5-lactone 6-phosphate. Reaction R02736 or R10907. No gene is listed for this step.
Step 2: D-Glucono-1,5-lactone 6-phosphate => 6-Phospho-D-gluconate. Reaction R02035. No gene is listed for this step.
Step 3: 6-Phospho-D-gluconate => D-Ribulose 5-phosphate. Reaction R01528 or R10221. No gene is listed for this step.
Step 4: D-Ribulose 5-phosphate <=> D-Xylulose 5-phosphate. Reaction R01529 (psyc5s11_41450), as in step 4 of module M00007.
Step 5: From the product of step 3: D-Ribulose 5-phosphate <=> D-Ribose 5-phosphate. Reaction R01056 (rpiA_1, rpiA_2, psyc5s11_05660, psyc5s11_17030), as in step 5 of module M00007.
Step 6: D-Ribose 5-phosphate + D-Xylulose 5-phosphate <=> Sedoheptulose 7-phosphate + D-Glyceraldehyde 3-phosphate. Reaction R01641 (psyc5s11_00670, tkt_1, psyc5s11_02740, tkt_2, psyc5s11_03740, psyc5s11_39900, psyc5s11_48580, psyc5s11_51530, psyc5s11_52050, tkt_3), as in step 3 of module M00007.
Step 7: Sedoheptulose 7-phosphate + D-Glyceraldehyde 3-phosphate <=> D-Erythrose 4-phosphate + D-Fructose 6-phosphate. Reaction R08575 (tal1, tal_1, tal_2, tal_3, tal_4, tal_5), as in step 2 of module M00007.
Step 8: D-Erythrose 4-phosphate + D-Xylulose 5-phosphate <=> D-Fructose 6-phosphate + D-Glyceraldehyde 3-phosphate. Reaction R01067 (psyc5s11_00670, tkt_1, psyc5s11_02740, tkt_2, psyc5s11_03740, psyc5s11_39900, psyc5s11_48580, psyc5s11_51530, psyc5s11_52050, tkt_3), as in step 1 of module M00007.
Step 9: D-Fructose 6-phosphate <=> alpha-D-Glucose 6-phosphate. alpha-D-Glucose 6-phosphate <=> D-Fructose 6-phosphate (R13199, EC 5.3.1.9). Catalysed by glucose-6-phosphate isomerase: pgi (psyc5s11_03970).
Step 10: alpha-D-Glucose 6-phosphate <=> beta-D-Glucose 6-phosphate (R02739, EC 5.3.1.9). Catalysed by glucose-6-phosphate isomerase: pgi.

[Further reactions]
- 2-Dehydro-3-deoxy-6-phospho-D-gluconate <=> D-Glyceraldehyde 3-phosphate + Pyruvate (R05605, EC 4.1.2.14). Catalysed by 2-dehydro-3-deoxyphosphogluconate aldolase / (4S)-4-hydroxy-2-oxoglutarate aldolase: psyc5s11_06590, kdgA_1 (psyc5s11_11960), kdgA_2 (psyc5s11_21830), kdgA_3 (psyc5s11_51630).
- D-Ribose 5-phosphate <=> 5-Phospho-alpha-D-ribose 1-diphosphate. ATP + D-Ribose 5-phosphate <=> AMP + 5-Phospho-alpha-D-ribose 1-diphosphate (R01049, EC 2.7.6.1). Catalysed by ribose-phosphate pyrophosphokinase: prsA_1 (psyc5s11_00990), psyc5s11_39080.
- 2-Dehydro-3-deoxy-D-gluconate => 2-Dehydro-3-deoxy-6-phospho-D-gluconate. ATP + 2-Dehydro-3-deoxy-D-gluconate <=> ADP + 2-Dehydro-3-deoxy-6-phospho-D-gluconate (R01541, EC 2.7.1.45). Catalysed by 2-dehydro-3-deoxygluconokinase: kdgK_1 (psyc5s11_21840), kdgK_2 (psyc5s11_51580), psyc5s11_06580.
- D-Fructose 6-phosphate <=> D-Fructose 1,6-bisphosphate. Diphosphate + D-Fructose 6-phosphate <=> Orthophosphate + D-Fructose 1,6-bisphosphate (R00764, EC 2.7.1.90). Catalysed by ATP-dependent phosphofructokinase / diphosphate-dependent phosphofructokinase: pfp, pfkA_1.
- D-Fructose 1,6-bisphosphate => D-Fructose 6-phosphate. D-Fructose 1,6-bisphosphate + H2O <=> D-Fructose 6-phosphate + Orthophosphate (R00762, EC 3.1.3.11). Catalysed by fructose-1,6-bisphosphatase III: fbp (psyc5s11_10150).
- alpha-D-Glucose 6-phosphate <=> beta-D-Fructose 6-phosphate (R02740, EC 5.3.1.9). Catalysed by glucose-6-phosphate isomerase: pgi.
- D-Ribose <=> D-Ribose 5-phosphate. ATP + D-Ribose <=> ADP + D-Ribose 5-phosphate (R01051, EC 2.7.1.15). Catalysed by ribokinase: rbsK_1 (psyc5s11_00690), rbsK_2 (psyc5s11_21320).
- alpha-D-Ribose 1-phosphate <=> D-Ribose 5-phosphate (R01057, EC 5.4.2.2, 5.4.2.7). Catalysed by phosphoglucomutase: psyc5s11_44340; phosphopentomutase: deoB_1 (psyc5s11_00580), deoB_2 (psyc5s11_13770).
- 2-Deoxy-D-ribose 1-phosphate <=> 2-Deoxy-D-ribose 5-phosphate (R02749, EC 5.4.2.7). Catalysed by phosphopentomutase: deoB_1, deoB_2.
- 2-Deoxy-D-ribose 5-phosphate <=> D-Glyceraldehyde 3-phosphate. 2-Deoxy-D-ribose 5-phosphate <=> D-Glyceraldehyde 3-phosphate + Acetaldehyde (R01066, EC 4.1.2.4). Catalysed by deoxyribose-phosphate aldolase: deoC_1 (psyc5s11_00660), deoC_2 (psyc5s11_11980), deoC_3 (psyc5s11_13750).
- Deoxyribose <=> 2-Deoxy-D-ribose 5-phosphate. 2-Deoxy-D-ribose 5-phosphate + ADP <=> Deoxyribose + ATP (R02750, EC 2.7.1.15). Catalysed by ribokinase: rbsK_1, rbsK_2.

[Modules complete in this genome]
- Glucuronate degradation, glucuronate => pyruvate + glyceraldehyde-3P (M00061)
- Formaldehyde assimilation, ribulose monophosphate pathway (M00345)
- PRPP biosynthesis, ribose-5P => PRPP (M00005)
- Pentose phosphate pathway, non-oxidative phase, fructose-6P => ribose-5P (M00007)
- Galacturonate degradation, bacteria, galacturonate => pyruvate + glyceraldehyde-3P (M00631)
- Pentose phosphate pathway, archaea, fructose-6P => ribose-5P (M00580)
